One subsystem of AGORA2 Methanomassiliicoccus luminyensis B10, a genome-scale metabolic model of Methanomassiliicoccus luminyensis B10, version 2.01: 15 reactions and 12 genes.
Reactions are grouped by the subsystem they have in other AGORA2 strains.

- Citrate ⇌ cis-Aconitate + Water in the cytoplasm. aconitase (half-reaction A, Citrate hydro-lyase) (EC 4.2.1.3), encoded by g.223963.CDS.185. MetaNetX MNXR443.
- cis-Aconitate + Water ⇌ Isocitrate in the cytoplasm. aconitase (half-reaction B, Isocitrate hydro-lyase) (EC 4.2.1.3), encoded by g.223963.CDS.185. MetaNetX MNXR30609.
- Citrate + Coenzyme A + proton ⇌ Acetyl-CoA + Water + Oxaloacetate in the cytoplasm. Oxaloacetate synthase, reversible (EC 2.3.3.1, 2.3.3.3, 4.1.3.7), encoded by g.223963.CDS.2002 or g.223963.CDS.1799. MetaNetX MNXR1298.
- L-malate + Nicotinamide adenine dinucleotide ⇌ proton + Nicotinamide adenine dinucleotide - reduced + Oxaloacetate in the cytoplasm. Malate Dehydrogenase (EC 1.1.1.299, 1.1.1.37), no gene assigned. Rhea 21435; KEGG R00342; MetaNetX MNXR101439.
- ITP(3-) + Oxaloacetate → Carbon dioxide + IDP(3-) + Phosphoenolpyruvate in the cytoplasm. ITP oxaloacetate carboxy lyase adding ITP phosphoenolpyruvate forming, irreversible, encoded by g.223963.CDS.2332.
- ATP + Bicarbonate + Pyruvate → ADP + proton + Oxaloacetate + hydrogenphosphate in the cytoplasm. pyruvate carboxylase (EC 6.4.1.1), no gene assigned. MetaNetX MNXR4112.
- Flavin adenine dinucleotide reduced + Ubiquinone-8 ⇌ Flavin adenine dinucleotide oxidized + Ubiquinol-8 in the cytoplasm. succinate dehyrdogenase (EC 1.3.99.1), encoded by g.223963.CDS.337 and (g.223963.CDS.1921 or g.223963.CDS.231). MetaNetX MNXR84240.
- Fumarate + Menaquinol 8 → Menaquinone 8 + Succinate in the cytoplasm. fumarate reductase (EC 1.3.99.1), encoded by g.223963.CDS.337 or (g.223963.CDS.337 and (g.223963.CDS.1921 or g.223963.CDS.231)). MetaNetX MNXR26704.
- Flavin adenine dinucleotide oxidized + Succinate ⇌ Flavin adenine dinucleotide reduced + Fumarate in the cytoplasm. succinate dehydrogenase (EC 1.3.5.2), encoded by (g.223963.CDS.1921 or g.223963.CDS.231) and unknown gene and g.223963.CDS.337. MetaNetX MNXR82874.
- 2-Demethylmenaquinol 8 + Fumarate → 2-Demethylmenaquinone 8 + Succinate in the cytoplasm. fumarate reductase (EC 1.3.99.1), encoded by g.223963.CDS.337 or ((g.223963.CDS.1921 or g.223963.CDS.231) and g.223963.CDS.337). MetaNetX MNXR69006.
- Ubiquinone-8 + Succinate → Fumarate + Ubiquinol-8 in the cytoplasm. succinate dehydrogenase (irreversible) (EC 1.3.5.2), encoded by g.223963.CDS.337 or ((g.223963.CDS.231 or g.223963.CDS.1921) and g.223963.CDS.337). MetaNetX MNXR69008.
- Fumarate + Ubiquinol-8 → Ubiquinone-8 + Succinate in the cytoplasm. fumarate reductase (EC 1.3.99.1), no gene assigned.
- ATP + Coenzyme A + Succinate ⇌ ADP + hydrogenphosphate + Succinyl-CoA in the cytoplasm. succinyl-CoA synthetase (ADP-forming) (EC 6.2.1.5), encoded by g.223963.CDS.1683 and g.223963.CDS.1786. MetaNetX MNXR4958.
- Carbon dioxide + Reduced ferredoxin + Succinyl-CoA ⇌ 2-Oxoglutarate + Coenzyme A + Oxidized ferredoxin + proton in the cytoplasm. 2-oxoglutarate synthase (rev) (EC 1.2.7.3), encoded by g.223963.CDS.770. MetaNetX MNXR84838.
- Fumarate + Water ⇌ L-malate in the cytoplasm. Fumarase (EC 4.2.1.2), encoded by g.223963.CDS.2159 or g.223963.CDS.2216. Rhea 12463; KEGG R01082; MetaNetX MNXR99705.

Subsystem: Citric acid cycle